UDP-N-acetyl-alpha-D-glucosamine biosynthesis in Providencia burhodogranariea DSM 19968

Class: Nucleotide-sugar biosynthesis. Proteins placed by automatic annotation (unreviewed entries).

Sub-pathway: UDP-N-acetyl-alpha-D-glucosamine from N-acetyl-alpha-D-glucosamine 1-phosphate
Step 1 of 1: UDP-N-acetylglucosamine diphosphorylase (EC 2.7.7.23); glucosamine-1-phosphate N-acetyltransferase (EC 2.3.1.157). Genes: glmU (OOA_18664, K8W0P8)
  N-acetyl-alpha-D-glucosamine 1-phosphate + UTP + H(+) = UDP-N-acetyl-alpha-D-glucosamine + diphosphate [RHEA:13509]
  alpha-D-glucosamine 1-phosphate + acetyl-CoA = N-acetyl-alpha-D-glucosamine 1-phosphate + CoA + H(+) [RHEA:13725]
